Glutamine biosynthesis in Candidatus Nitrosymbiomonas proteolyticus

Genome GCA_017347465.1 (Other_Bacteria); 3 of 6 orthologous groups present.

- GdhA, Glutamate dehydrogenase (COG0334; EC 1.4.1.2;EC 1.4.1.4): NPRO_03140 (BBO22719.1, 421 aa), NPRO_12300 (BBO23635.1, 417 aa)
- GlnA, Glutamine synthetase (COG0174; EC 6.3.1.2): NPRO_16440 (BBO24049.1, 469 aa)
- GltD, NADPH-dependent glutamate synthase small chain (COG0493; EC 1.4.1.13): NPRO_12980 (BBO23703.1, 604 aa)
Not found in this genome: GltB1 (COG0067), GltB2 (COG0069), GltB3 (COG0070)
